One subsystem of Chlorella Ohadii GEM (fayazsoleymani/c_ohadii_GEM), a genome-scale metabolic model of Chlorella ohadii: 3 reactions and 6 genes.

1. 2,3-dihydroxy-3-methylvalerate hydro-lyase;dihydroxy-acid dehydratase;(R)-2,3-dihydroxy-3-methylpentanoate dehydratase, EC 4.2.1.9
   (R)-2,3-dihydroxy-3-methylpentanoate => H2O + (S)-3-methyl-2-oxopentanoate  (chloroplast)
   Genes: KAI7844047.1

2. pyruvate:2-oxobutanoate acetaldehydetransferase (decarboxylating);acetohydroxybutanoate synthase;(S)-2-aceto-2-hydroxybutanoate synthase, EC 2.2.1.6
   H+ + pyruvate + 2-oxobutanoate => (S)-2-aceto-2-hydroxybutanoate + CO2  (chloroplast)
   Genes: KAI7837666.1 and KAI7837667.1 and KAI7844557.1

3. L-isoleucine:2-oxoglutarate aminotransferase;branched-chain-amino-acid aminotransferase;isoleucine transaminase, EC 2.6.1.42
   (S)-3-methyl-2-oxopentanoate + L-glutamate => 2-oxoglutarate + L-isoleucine  (cytoplasm)
   Genes: KAI7837354.1 or KAI7843526.1

Genes: KAI7844047.1, KAI7837666.1, KAI7837667.1, KAI7844557.1, KAI7837354.1, KAI7843526.1

Subsystem: L-isoleucine biosynthesis IV